# Fatty acid biosynthesis - Chlamydia suis
KEGG pathway csui00061
Organism: Chlamydia suis (Prokaryotes > Bacteria > Chlamydiota > Chlamydia)
Derived from the reference map by orthology, which does not show that the pathway is active here.
Class: Metabolism > Lipid metabolism

[Fatty acid biosynthesis, elongation (module M00083, complete in this genome)]
(1) Acetyl-[acyl-carrier protein] + Malonyl-[acyl-carrier protein] => Acetoacetyl-[acp]. Acetyl-[acyl-carrier protein] + Malonyl-[acyl-carrier protein] <=> Acetoacetyl-[acp] + CO2 + Acyl-carrier protein (R04355, EC 2.3.1.179). Catalysed by 3-oxoacyl-[acyl-carrier-protein] synthase II: fabF (Chls_172).
(2) Acetoacetyl-[acp] <=> (3R)-3-Hydroxybutanoyl-[acyl-carrier protein]. (3R)-3-Hydroxybutanoyl-[acyl-carrier protein] + NADP+ <=> Acetoacetyl-[acp] + NADPH + H+ (R04533, EC 1.1.1.100). Catalysed by 3-oxoacyl-[acyl-carrier protein] reductase: fabG (Chls_552).
(3) (3R)-3-Hydroxybutanoyl-[acyl-carrier protein] <=> But-2-enoyl-[acyl-carrier protein]. (3R)-3-Hydroxybutanoyl-[acyl-carrier protein] <=> But-2-enoyl-[acyl-carrier protein] + H2O (R04428, EC 4.2.1.59). Catalysed by 3-hydroxyacyl-[acyl-carrier-protein] dehydratase: fabZ (Chls_879).
(4) But-2-enoyl-[acyl-carrier protein] <=> Butyryl-[acp]. Butyryl-[acp] + NAD+ <=> But-2-enoyl-[acyl-carrier protein] + NADH + H+ (R04429, EC 1.3.1.9). Catalysed by enoyl-[acyl-carrier protein] reductase I: fabI (Chls_402). Alternatively: Butyryl-[acp] + NADP+ <=> But-2-enoyl-[acyl-carrier protein] + NADPH + H+ (R04430, EC 1.3.1.10). Catalysed by enoyl-[acyl-carrier protein] reductase I: fabI.
(5) Butyryl-[acp] + Malonyl-[acyl-carrier protein] => 3-Oxohexanoyl-[acp]. Butyryl-[acp] + Malonyl-[acyl-carrier protein] <=> 3-Oxohexanoyl-[acp] + CO2 + Acyl-carrier protein (R04952, EC 2.3.1.179). Catalysed by 3-oxoacyl-[acyl-carrier-protein] synthase II: fabF.
(6) 3-Oxohexanoyl-[acp] <=> (3R)-3-Hydroxyhexanoyl-[acyl-carrier protein]. (3R)-3-Hydroxyhexanoyl-[acyl-carrier protein] + NADP+ <=> 3-Oxohexanoyl-[acp] + NADPH + H+ (R04953, EC 1.1.1.100). Catalysed by 3-oxoacyl-[acyl-carrier protein] reductase: fabG.
(7) (3R)-3-Hydroxyhexanoyl-[acyl-carrier protein] <=> trans-Hex-2-enoyl-[acp]. (3R)-3-Hydroxyhexanoyl-[acyl-carrier protein] <=> trans-Hex-2-enoyl-[acp] + H2O (R04954, EC 4.2.1.59). Catalysed by 3-hydroxyacyl-[acyl-carrier-protein] dehydratase: fabZ.
(8) trans-Hex-2-enoyl-[acp] <=> Hexanoyl-[acp]. Hexanoyl-[acp] + NAD+ <=> trans-Hex-2-enoyl-[acp] + NADH + H+ (R04955, EC 1.3.1.9). Catalysed by enoyl-[acyl-carrier protein] reductase I: fabI. Alternatively: Hexanoyl-[acp] + NADP+ <=> trans-Hex-2-enoyl-[acp] + NADPH + H+ (R04956, EC 1.3.1.10). Catalysed by enoyl-[acyl-carrier protein] reductase I: fabI.
(9) Hexanoyl-[acp] + Malonyl-[acyl-carrier protein] => 3-Oxooctanoyl-[acp]. Hexanoyl-[acp] + Malonyl-[acyl-carrier protein] <=> 3-Oxooctanoyl-[acp] + CO2 + Acyl-carrier protein (R04957, EC 2.3.1.179). Catalysed by 3-oxoacyl-[acyl-carrier-protein] synthase II: fabF.
(10) 3-Oxooctanoyl-[acp] <=> (3R)-3-Hydroxyoctanoyl-[acyl-carrier protein]. (3R)-3-Hydroxyoctanoyl-[acyl-carrier protein] + NADP+ <=> 3-Oxooctanoyl-[acp] + NADPH + H+ (R04536, EC 1.1.1.100). Catalysed by 3-oxoacyl-[acyl-carrier protein] reductase: fabG.
(11) (3R)-3-Hydroxyoctanoyl-[acyl-carrier protein] <=> trans-Oct-2-enoyl-[acp]. (3R)-3-Hydroxyoctanoyl-[acyl-carrier protein] <=> trans-Oct-2-enoyl-[acp] + H2O (R04537, EC 4.2.1.59). Catalysed by 3-hydroxyacyl-[acyl-carrier-protein] dehydratase: fabZ.
(12) trans-Oct-2-enoyl-[acp] <=> Octanoyl-[acp]. Octanoyl-[acp] + NAD+ <=> trans-Oct-2-enoyl-[acp] + NADH + H+ (R04958, EC 1.3.1.9). Catalysed by enoyl-[acyl-carrier protein] reductase I: fabI. Alternatively: Octanoyl-[acp] + NADP+ <=> trans-Oct-2-enoyl-[acp] + NADPH + H+ (R04959, EC 1.3.1.10). Catalysed by enoyl-[acyl-carrier protein] reductase I: fabI.
(13) Octanoyl-[acp] + Malonyl-[acyl-carrier protein] => 3-Oxodecanoyl-[acp]. Octanoyl-[acp] + Malonyl-[acyl-carrier protein] <=> 3-Oxodecanoyl-[acp] + CO2 + Acyl-carrier protein (R04960, EC 2.3.1.179). Catalysed by 3-oxoacyl-[acyl-carrier-protein] synthase II: fabF.
(14) 3-Oxodecanoyl-[acp] <=> (3R)-3-Hydroxydecanoyl-[acyl-carrier protein]. (3R)-3-Hydroxydecanoyl-[acyl-carrier protein] + NADP+ <=> 3-Oxodecanoyl-[acp] + NADPH (R04534, EC 1.1.1.100). Catalysed by 3-oxoacyl-[acyl-carrier protein] reductase: fabG.
(15) (3R)-3-Hydroxydecanoyl-[acyl-carrier protein] <=> trans-Dec-2-enoyl-[acp]. (3R)-3-Hydroxydecanoyl-[acyl-carrier protein] <=> trans-Dec-2-enoyl-[acp] + H2O (R04535, EC 4.2.1.59). Catalysed by 3-hydroxyacyl-[acyl-carrier-protein] dehydratase: fabZ.
(16) trans-Dec-2-enoyl-[acp] <=> Decanoyl-[acp]. Decanoyl-[acp] + NAD+ <=> trans-Dec-2-enoyl-[acp] + NADH + H+ (R04961, EC 1.3.1.9). Catalysed by enoyl-[acyl-carrier protein] reductase I: fabI. Alternatively: Decanoyl-[acp] + NADP+ <=> trans-Dec-2-enoyl-[acp] + NADPH + H+ (R04962, EC 1.3.1.10). Catalysed by enoyl-[acyl-carrier protein] reductase I: fabI.
(17) Decanoyl-[acp] + Malonyl-[acyl-carrier protein] => 3-Oxododecanoyl-[acp]. Decanoyl-[acp] + Malonyl-[acyl-carrier protein] <=> 3-Oxododecanoyl-[acp] + CO2 + Acyl-carrier protein (R04963, EC 2.3.1.179). Catalysed by 3-oxoacyl-[acyl-carrier-protein] synthase II: fabF.
(18) 3-Oxododecanoyl-[acp] <=> (3R)-3-Hydroxydodecanoyl-[acyl-carrier protein]. (3R)-3-Hydroxydodecanoyl-[acyl-carrier protein] + NADP+ <=> 3-Oxododecanoyl-[acp] + NADPH + H+ (R04964, EC 1.1.1.100). Catalysed by 3-oxoacyl-[acyl-carrier protein] reductase: fabG.
(19) (3R)-3-Hydroxydodecanoyl-[acyl-carrier protein] <=> trans-Dodec-2-enoyl-[acp]. (3R)-3-Hydroxydodecanoyl-[acyl-carrier protein] <=> trans-Dodec-2-enoyl-[acp] + H2O (R04965, EC 4.2.1.59). Catalysed by 3-hydroxyacyl-[acyl-carrier-protein] dehydratase: fabZ.
(20) trans-Dodec-2-enoyl-[acp] <=> Dodecanoyl-[acyl-carrier protein]. Dodecanoyl-[acyl-carrier protein] + NAD+ <=> trans-Dodec-2-enoyl-[acp] + NADH + H+ (R04724, EC 1.3.1.9). Catalysed by enoyl-[acyl-carrier protein] reductase I: fabI. Alternatively: Dodecanoyl-[acyl-carrier protein] + NADP+ <=> trans-Dodec-2-enoyl-[acp] + NADPH + H+ (R04725, EC 1.3.1.10). Catalysed by enoyl-[acyl-carrier protein] reductase I: fabI.
(21) Dodecanoyl-[acyl-carrier protein] + Malonyl-[acyl-carrier protein] => 3-Oxotetradecanoyl-[acp]. Dodecanoyl-[acyl-carrier protein] + Malonyl-[acyl-carrier protein] <=> 3-Oxotetradecanoyl-[acp] + CO2 + Acyl-carrier protein (R04726, EC 2.3.1.179). Catalysed by 3-oxoacyl-[acyl-carrier-protein] synthase II: fabF.
(22) 3-Oxotetradecanoyl-[acp] <=> (3R)-3-Hydroxytetradecanoyl-[acyl-carrier protein]. (3R)-3-Hydroxytetradecanoyl-[acyl-carrier protein] + NADP+ <=> 3-Oxotetradecanoyl-[acp] + NADPH + H+ (R04566, EC 1.1.1.100). Catalysed by 3-oxoacyl-[acyl-carrier protein] reductase: fabG.
(23) (3R)-3-Hydroxytetradecanoyl-[acyl-carrier protein] <=> trans-Tetradec-2-enoyl-[acp]. (3R)-3-Hydroxytetradecanoyl-[acyl-carrier protein] <=> trans-Tetradec-2-enoyl-[acp] + H2O (R04568, EC 4.2.1.59). Catalysed by 3-hydroxyacyl-[acyl-carrier-protein] dehydratase: fabZ.
(24) trans-Tetradec-2-enoyl-[acp] <=> Tetradecanoyl-[acp]. Tetradecanoyl-[acp] + NAD+ <=> trans-Tetradec-2-enoyl-[acp] + NADH + H+ (R04966, EC 1.3.1.9). Catalysed by enoyl-[acyl-carrier protein] reductase I: fabI. Alternatively: Tetradecanoyl-[acp] + NADP+ <=> trans-Tetradec-2-enoyl-[acp] + NADPH + H+ (R04967, EC 1.3.1.10). Catalysed by enoyl-[acyl-carrier protein] reductase I: fabI.
(25) Tetradecanoyl-[acp] + Malonyl-[acyl-carrier protein] => 3-Oxohexadecanoyl-[acp]. Tetradecanoyl-[acp] + Malonyl-[acyl-carrier protein] <=> 3-Oxohexadecanoyl-[acp] + CO2 + Acyl-carrier protein (R04968, EC 2.3.1.179). Catalysed by 3-oxoacyl-[acyl-carrier-protein] synthase II: fabF.
(26) 3-Oxohexadecanoyl-[acp] <=> (3R)-3-Hydroxypalmitoyl-[acyl-carrier protein]. (3R)-3-Hydroxypalmitoyl-[acyl-carrier protein] + NADP+ <=> 3-Oxohexadecanoyl-[acp] + NADPH + H+ (R04543, EC 1.1.1.100). Catalysed by 3-oxoacyl-[acyl-carrier protein] reductase: fabG.
(27) (3R)-3-Hydroxypalmitoyl-[acyl-carrier protein] <=> trans-Hexadec-2-enoyl-[acp]. (3R)-3-Hydroxypalmitoyl-[acyl-carrier protein] <=> trans-Hexadec-2-enoyl-[acp] + H2O (R04544, EC 4.2.1.59). Catalysed by 3-hydroxyacyl-[acyl-carrier-protein] dehydratase: fabZ.
(28) trans-Hexadec-2-enoyl-[acp] <=> Hexadecanoyl-[acp]. Hexadecanoyl-[acp] + NAD+ <=> trans-Hexadec-2-enoyl-[acp] + NADH + H+ (R04969, EC 1.3.1.9). Catalysed by enoyl-[acyl-carrier protein] reductase I: fabI. Alternatively: Hexadecanoyl-[acp] + NADP+ <=> trans-Hexadec-2-enoyl-[acp] + NADPH + H+ (R04970, EC 1.3.1.10). Catalysed by enoyl-[acyl-carrier protein] reductase I: fabI.

[Fatty acid biosynthesis, initiation (module M00082, complete in this genome)]
(1) Acetyl-CoA <=> Malonyl-CoA. ATP + Acetyl-CoA + HCO3- <=> ADP + Orthophosphate + Malonyl-CoA (R00742, EC 6.4.1.2). Catalysed by acetyl-CoA carboxylase, biotin carboxylase subunit: accC (Chls_426); acetyl-CoA carboxylase carboxyl transferase subunit alpha: accA (Chls_580); acetyl-CoA carboxylase carboxyl transferase subunit beta: accD (Chls_610); acetyl-CoA carboxylase biotin carboxyl carrier protein: accB (Chls_425).
(2) Malonyl-CoA => Malonyl-[acyl-carrier protein]. Malonyl-CoA + Acyl-carrier protein <=> CoA + Malonyl-[acyl-carrier protein] (R01626, EC 2.3.1.39). Catalysed by [acyl-carrier-protein] S-malonyltransferase: fabD (Chls_553).
(3) From the substrate of step 1: Acetyl-CoA => Acetyl-[acyl-carrier protein]. Reaction R01624. No gene is listed for this step.
(4) Acetyl-[acyl-carrier protein] + Malonyl-[acyl-carrier protein] => Acetoacetyl-[acp]. Reaction R04355 (fabF), as in step 1 of module M00083.
* Alternative to steps 3-4: Acetyl-CoA + Malonyl-[acyl-carrier protein] => Acetoacetyl-[acp]. Acetyl-CoA + Malonyl-[acyl-carrier protein] <=> Acetoacetyl-[acp] + CoA + CO2 (R10707, EC 2.3.1.180). Catalysed by 3-oxoacyl-[acyl-carrier-protein] synthase III: fabH (Chls_554).

[Further reactions]
* Acyl-[acyl-carrier protein] + Malonyl-[acyl-carrier protein] => 3-Oxoacyl-[acyl-carrier protein]. Acyl-[acyl-carrier protein] + Malonyl-[acyl-carrier protein] <=> 3-Oxoacyl-[acyl-carrier protein] + CO2 + Acyl-carrier protein (R02768, EC 2.3.1.179). Catalysed by 3-oxoacyl-[acyl-carrier-protein] synthase II: fabF.
* 3-Oxoacyl-[acyl-carrier protein] <=> (3R)-3-Hydroxyacyl-[acyl-carrier protein]. (3R)-3-Hydroxyacyl-[acyl-carrier protein] + NADP+ <=> 3-Oxoacyl-[acyl-carrier protein] + NADPH + H+ (R02767, EC 1.1.1.100). Catalysed by 3-oxoacyl-[acyl-carrier protein] reductase: fabG.
* (3R)-3-Hydroxyacyl-[acyl-carrier protein] <=> trans-2,3-Dehydroacyl-[acyl-carrier protein]. (3R)-3-Hydroxyacyl-[acyl-carrier protein] <=> trans-2,3-Dehydroacyl-[acyl-carrier protein] + H2O (R10208, EC 4.2.1.59). Catalysed by 3-hydroxyacyl-[acyl-carrier-protein] dehydratase: fabZ.
* trans-2,3-Dehydroacyl-[acyl-carrier protein] <=> Acyl-[acyl-carrier protein]. Acyl-[acyl-carrier protein] + NAD+ <=> trans-2,3-Dehydroacyl-[acyl-carrier protein] + NADH + H+ (R01403, EC 1.3.1.9). Catalysed by enoyl-[acyl-carrier protein] reductase I: fabI.
* trans-2,3-Dehydroacyl-[acyl-carrier protein] <=> Acyl-[acyl-carrier protein]. Acyl-[acyl-carrier protein] + NADP+ <=> trans-2,3-Dehydroacyl-[acyl-carrier protein] + NADPH + H+ (R01404, EC 1.3.1.10). Catalysed by enoyl-[acyl-carrier protein] reductase I: fabI.
* Hexadecanoyl-[acp] + Malonyl-[acyl-carrier protein] => 3-Oxostearoyl-[acp]. Hexadecanoyl-[acp] + Malonyl-[acyl-carrier protein] <=> 3-Oxostearoyl-[acp] + Acyl-carrier protein + CO2 (R07762, EC 2.3.1.179). Catalysed by 3-oxoacyl-[acyl-carrier-protein] synthase II: fabF.
* 3-Oxostearoyl-[acp] <=> (3R)-3-Hydroxyoctadecanoyl-[acyl-carrier protein]. 3-Oxostearoyl-[acp] + NADPH + H+ <=> (3R)-3-Hydroxyoctadecanoyl-[acyl-carrier protein] + NADP+ (R07763, EC 1.1.1.100). Catalysed by 3-oxoacyl-[acyl-carrier protein] reductase: fabG.
* (3R)-3-Hydroxyoctadecanoyl-[acyl-carrier protein] <=> (2E)-Octadecenoyl-[acp]. (3R)-3-Hydroxyoctadecanoyl-[acyl-carrier protein] <=> (2E)-Octadecenoyl-[acp] + H2O (R07764, EC 2.3.1.-, 4.2.1.-). Catalysed by 3-hydroxyacyl-[acyl-carrier-protein] dehydratase: fabZ.
* (2E)-Octadecenoyl-[acp] <=> Octadecanoyl-[acyl-carrier protein]. (2E)-Octadecenoyl-[acp] + NADH + H+ <=> Octadecanoyl-[acyl-carrier protein] + NAD+ (R07765, EC 1.3.1.9). Catalysed by enoyl-[acyl-carrier protein] reductase I: fabI.

[Compounds on the reference map, across all species]
Acetyl-CoA; Malonyl-CoA; Palmitoyl-CoA; Acyl-[acyl-carrier protein]; Acyl-carrier protein; Hexadecanoic acid; Malonate; Long-chain fatty acid; 3-Oxoacyl-[acyl-carrier protein]; trans-2,3-Dehydroacyl-[acyl-carrier protein]; (9Z)-Octadecenoic acid; Oleoyl-[acyl-carrier protein]; Malonyl-[acyl-carrier protein]; (3R)-3-Hydroxyacyl-[acyl-carrier protein]; Octadecanoic acid; Decanoic acid; Dodecanoic acid; Long-chain acyl-CoA; Acetyl-[acyl-carrier protein]; Octadecanoyl-[acyl-carrier protein]; cis-Dec-3-enoyl-[acp]; But-2-enoyl-[acyl-carrier protein]; (3R)-3-Hydroxybutanoyl-[acyl-carrier protein]; (3R)-3-Hydroxydecanoyl-[acyl-carrier protein]; (3R)-3-Hydroxyoctanoyl-[acyl-carrier protein]; (3R)-3-Hydroxypalmitoyl-[acyl-carrier protein]; (3R)-3-Hydroxytetradecanoyl-[acyl-carrier protein]; Dodecanoyl-[acyl-carrier protein]; Acetoacetyl-[acp]; Butyryl-[acp]; 3-Oxohexanoyl-[acp]; (3R)-3-Hydroxyhexanoyl-[acyl-carrier protein]; trans-Hex-2-enoyl-[acp]; Hexanoyl-[acp]; 3-Oxooctanoyl-[acp]; trans-Oct-2-enoyl-[acp]; Octanoyl-[acp]; 3-Oxodecanoyl-[acp]; trans-Dec-2-enoyl-[acp]; Decanoyl-[acp]; 3-Oxododecanoyl-[acp]; (3R)-3-Hydroxydodecanoyl-[acyl-carrier protein]; trans-Dodec-2-enoyl-[acp]; 3-Oxotetradecanoyl-[acp]; trans-Tetradec-2-enoyl-[acp]; Tetradecanoyl-[acp]; 3-Oxohexadecanoyl-[acp]; trans-Hexadec-2-enoyl-[acp]; Hexadecanoyl-[acp]; Octanoic acid; Tetradecanoic acid; (9Z)-Hexadecenoic acid; 3-Oxostearoyl-[acp]; (3R)-3-Hydroxyoctadecanoyl-[acyl-carrier protein]; (2E)-Octadecenoyl-[acp]; Hexadecenoyl-[acyl-carrier protein]; Long-chain acyl-[acyl-carrier protein]; n-7 Unsaturated acyl-[acyl-carrier protein]

[Modules complete in this genome]
* Fatty acid biosynthesis, initiation (M00082)
* Fatty acid biosynthesis, elongation (M00083)

[Related pathways]
* Citrate cycle (TCA cycle); Glycerolipid metabolism; Glycerophospholipid metabolism; Pyruvate metabolism; Lipoic acid metabolism
